7,8-dihydroneopterin triphosphate biosynthesis in Nelumbo nucifera

Class: Cofactor biosynthesis. Proteins placed by automatic annotation (unreviewed entries).

Sub-pathway: 7,8-dihydroneopterin triphosphate from GTP
Step 1 of 1: GTP cyclohydrolase I (EC 3.5.4.16). Genes: LOC104587520 (A0A1U7YVT9), LOC104594279 (A0A1U7ZUY4)
  GTP + H2O = 7,8-dihydroneopterin 3'-triphosphate + formate + H(+) [RHEA:17473]

Not placed at a step:
Other members. Genes: HUJ06_025639 (A0A822XYW4), HUJ06_007748 (A0A822YX44)
